Lipid metabolism > galactolipid and sulfolipid biosynthesis > galactolipid galactosyltransferase (SFR2)
Petunia axillaris, MapMan bin assignment (PLAZA 5.0)

Identifier: 5.3.4
Parent bin: Lipid metabolism > galactolipid and sulfolipid biosynthesis

Genes assigned to this bin (1):
- Peaxi162Scf00228g00738
